Organism: Aquariibacter albus. Proteins placed by automatic annotation (unreviewed entries).

Sub-pathway: phosphatidylethanolamine from CDP-diacylglycerol
Step 2 of 2: phosphatidylserine decarboxylase (EC 4.1.1.65). Genes: psd (H4F90_06615, A0A839HQS0)
  a 1,2-diacyl-sn-glycero-3-phospho-L-serine + H(+) = a 1,2-diacyl-sn-glycero-3-phosphoethanolamine + CO2 [RHEA:20828]

Pathway: phosphatidylethanolamine biosynthesis (phospholipid metabolism) in Aquariibacter albus.
